# RNA homeostasis > RNA transport > RNA nuclear export > nuclear side machinery > TREX/THO ribonucleoparticle (RNP) trafficking complex > regulatory protein *(MOS11)

Organism: Solanum tuberosum
Source: MapMan bin assignment (Mercator4 v7, UniTato)

Genes assigned to this bin (2):
- Soltu.DM.09G006860
- Soltu.DM.10G021250

Identifier: 16.8.1.1.2.4
Parent bin: RNA homeostasis > RNA transport > RNA nuclear export > nuclear side machinery > TREX/THO ribonucleoparticle (RNP) trafficking complex
